Pathway: Other types of O-glycan biosynthesis - Lysinibacter sp. HNR
KEGG pathway lyh00514
Organism: Lysinibacter sp. HNR (Prokaryotes > Bacteria > Actinomycetota > Lysinibacter)
Derived from the reference map by orthology, which does not show that the pathway is active here.
Only part of this genome's gene assignments is listed here.
Class: Metabolism > Glycan biosynthesis and metabolism

## Reactions
* Dolichyl phosphate D-mannose + [Protein]-L-serine <=> Dolichyl phosphate + G13027 (R07620, EC 2.4.1.109). Catalysed by dolichyl-phosphate-mannose-protein mannosyltransferase: FrondiHNR_10700.
